Path2Models BMID000000141278: Reactions with no subsystem (part 6 of 6)
Organism: Mesorhizobium opportunistum (strain LMG 24607 / HAMBI 3007 / WSM2075)
845 reactions and 766 genes.

706. MNXR61806_i, EC 3.4.24.32, 3.5.1.28
   H2O + peptidoglycan ⇌ N-acetylmuramate + a peptide  (intracellular)
   Genes: MetaCyc_GH56_3561_MONOMER

707. MNXR61756_i, EC 3.4.14.2, 3.4.14.4, 3.4.15.1, 3.4.15.4, 3.4.15.5
   H2O + oligopeptide ⇌ a peptide + dipeptide  (intracellular)
   Genes: MetaCyc_GH56_1162_MONOMER

708. MNXR61809_i, EC 3.4.24.57
   H2O + a O-sialoglycoprotein ⇌ a peptide  (intracellular)
   Genes: MetaCyc_GH56_1093_MONOMER

709. MNXR61811_i, EC 3.4.24.64
   a mitochondrial preprotein including a mitochondrial targeting sequence ⇌ a processed mitochondrial protein + a peptide  (intracellular)
   Genes: MetaCyc_GH56_5653_MONOMER

710. MNXR61965_i, EC 5.3.1.12
   keto-D-fructuronate ⇌ D-glucuronate  (intracellular)
   Genes: MetaCyc_GH56_1221_MONOMER

711. MNXR23192_i
   H(+) + HSO(3)(-) ⇌ HSO(3)(-)  (intracellular)

712. MNXR22505_i, EC 4.3.2.1
   L-canavanine + fumarate(2-) ⇌ canavaninosuccinate  (intracellular)
   Genes: MetaCyc_GH56_1621_MONOMER

713. MNXR62024_i, EC 1.3.8.-
   H(+) + isobutyryl-CoA + FAD ⇌ H(+) + FADH2 + methylacrylyl-CoA  (intracellular)
   Genes: MetaCyc_GH56_5407_MONOMER

714. MNXR62029_i, EC 4.2.1.17
   H2O + methylacrylyl-CoA ⇌ 3-hydroxy-2-methylpropanoyl-CoA(4-)  (intracellular)
   Genes: MetaCyc_GH56_108_MONOMER or MetaCyc_GH56_442_MONOMER or MetaCyc_GH56_1928_MONOMER or MetaCyc_GH56_2699_MONOMER or MetaCyc_GH56_4453_MONOMER or MetaCyc_GH56_4470_MONOMER or MetaCyc_GH56_4936_MONOMER or MetaCyc_GH56_4994_MONOMER or MetaCyc_GH56_5702_MONOMER or MetaCyc_GH56_6123_MONOMER or MetaCyc_GH56_6702_MONOMER or MetaCyc_GH56_3969_MONOMER or MetaCyc_GH56_6746_MONOMER

715. 3-Hydroxy-2-methylpropanoyl-CoA hydrolase (MNXR5724_i), EC 3.1.2.4
   H(+) + CoA + 3-hydroxy-2-isobutyrate ⇌ 3-hydroxy-2-methylpropanoyl-CoA(4-) + H2O  (intracellular)
   Genes: MetaCyc_GH56_4994_MONOMER

716. MNXR62033_i, EC 5.4.99.2
   (R)-methylmalonyl-CoA ⇌ succinyl-CoA  (intracellular)
   Genes: MetaCyc_GH56_5482_MONOMER or MetaCyc_GH56_5483_MONOMER

717. MNXR23879_i, EC 4.2.1.59
   H2O + a trans tetradec-2-enoyl-[acp] ⇌ an (3R)-3-hydroxymyristoyl-[acp]  (intracellular)

718. MNXR62085_i, EC 2.4.2.29
   H(+) + queuine + a guanine34 in tRNA ⇌ guanine + queuosine at position 34 of a tRNA  (intracellular)
   Genes: MetaCyc_GH56_4238_MONOMER

719. MNXR49556_i
   an epoxyqueuosine34 in tRNA ⇌ queuosine at position 34 of a tRNA  (intracellular)
   Genes: MetaCyc_GH56_795_MONOMER

720. MNXR22237_i, EC 3.1.1.1
   H2O + an all-trans-retinyl ester ⇌ oleate + all-trans-retinol  (intracellular)
   Genes: MetaCyc_GH56_1476_MONOMER or MetaCyc_GH56_1574_MONOMER

721. MNXR57496_i, EC 1.11.1.11
   H(+) + ascorbate + L-dehydroascorbate ⇌ 2 Ascorbate radical  (intracellular)

722. MNXR56782_i, EC 1.11.1.11
   2 H2O + 2 Ascorbate radical ⇌ 2 H(+) + 2 ascorbate + hydrogen peroxide  (intracellular)

723. MNXR22154_i, EC 1.11.1.11
   H(+) + 2 ascorbate + hydrogen peroxide ⇌ ascorbate + 2 H2O + L-dehydroascorbate  (intracellular)

724. MNXR22392_i
   H(+) + H2O + L-dehydroascorbate ⇌ dehydroascorbate (bicyclic form)  (intracellular)

725. MNXR22397_i
   3 H(+) + cyclic-2,3-O-oxalyl-L-threonate ⇌ dehydroascorbate (bicyclic form)  (intracellular)

726. MNXR22391_i
   H(+) + 2,3-diketogulonate ⇌ dehydroascorbate (bicyclic form)  (intracellular)

727. MNXR22393_i
   3 H(+) + L-threonate + oxalate(2-) ⇌ hydrogen peroxide + dehydroascorbate (bicyclic form)  (intracellular)

728. citrate hydroxymutase (MNXR30608_i), EC 4.2.1.3
   isocitrate(3-) ⇌ citrate  (intracellular)
   Genes: Mesop_1004

729. MNXR62766_i, EC 6.3.2.38
   2 H(+) + N(2)-citryl-N(6)-acetyl-N(6)-hydroxylysine + 2 ADP + 2 phosphate ⇌ citrate + H2O + N(6)-acetyl-N(6)-hydroxy-L-lysine zwitterion + 2 ATP  (intracellular)

730. MNXR62767_i, EC 6.3.2.39
   H2O + N(6)-acetyl-N(6)-hydroxy-L-lysine zwitterion + 2 ATP + N(2)-citryl-N(6)-acetyl-N(6)-hydroxylysine ⇌ 2 H(+) + aerobactin + 2 ADP + 2 phosphate  (intracellular)

731. 3-isopropylmalate dehydratase (MNXR6217_i), EC 4.2.1.33
   (2S)-2-isopropylmalate(2-) ⇌ (2R,3S)-3-isopropylmalate(2-)  (intracellular)
   Genes: Mesop_1049 or Mesop_0956 or MetaCyc_GH56_963_MONOMER or MetaCyc_GH56_1056_MONOMER

732. MNXR61477_i, EC 3.8.1.10, 3.8.1.2
   H2O + an (S)-2-haloacid ⇌ (R)-2-hydroxyacid + halide  (intracellular)
   Genes: MetaCyc_GH56_528_MONOMER or MetaCyc_GH56_2943_MONOMER or MetaCyc_GH56_5479_MONOMER

733. MNXR5372_i, EC 2.7.1.17
   H(+) + D-xylulose 5-phosphate(2-) + ADP ⇌ ATP + D-xylulose  (intracellular)
   Genes: MetaCyc_GH56_452_MONOMER

734. MNXR32942_i, EC 5.3.1.5
   aldehydo-D-xylose ⇌ D-xylulose  (intracellular)
   Genes: MetaCyc_GH56_450_MONOMER

735. MNXR24435_i, EC 3.1.3.12
   trehalose-cis-keto-mono-mycolate + phosphate ⇌ 6-O-cis-keto-mycolyl-trehalose-6-phosphate + H2O  (intracellular)
   Genes: MetaCyc_GH56_4262_MONOMER

736. MNXR24432_i, EC 3.1.3.12
   alpha,alpha'-trehalose 6-mycolate + phosphate ⇌ 6-O-mycolyl-trehalose-6-phosphate + H2O  (intracellular)
   Genes: MetaCyc_GH56_4262_MONOMER

737. MNXR24436_i, EC 3.1.3.12
   trehalose-trans-keto-mono-mycolate + phosphate ⇌ 6-O-trans-keto-mycolyl-trehalose-6-phosphate + H2O  (intracellular)
   Genes: MetaCyc_GH56_4262_MONOMER

738. MNXR24433_i, EC 3.1.3.12
   trehalose-cis-methoxy-mono-mycolate + phosphate ⇌ 6-O-cis-methoxy-mycolyl-trehalose-6-phosphate + H2O  (intracellular)
   Genes: MetaCyc_GH56_4262_MONOMER

739. MNXR24434_i, EC 3.1.3.12
   trehalose-trans-methoxy-mono-mycolate + phosphate ⇌ 6-O-trans-methoxy-mycolyl-trehalose-6-phosphate + H2O  (intracellular)
   Genes: MetaCyc_GH56_4262_MONOMER

740. MNXR62109_i, EC 3.7.1.-
   H(+) + 5-dehydro-2-deoxy-D-gluconate ⇌ H(+) + 3D-3,5/4-trihydroxycyclohexane-1,2-dione + H2O  (intracellular)

741. MNXR56795_i, EC 4.2.1.44
   H(+) + 3D-3,5/4-trihydroxycyclohexane-1,2-dione + H2O ⇌ 2D-2,3,5/4,6-pentahydroxycyclohexanone  (intracellular)
   Genes: MetaCyc_GH56_491_MONOMER

742. MNXR36807_i, EC 2.6.1.50
   1-ammonio-1-deoxy-scyllo-inositol + 2-oxoglutaramate ⇌ L-glutamine zwitterion + 2D-2,3,5/4,6-pentahydroxycyclohexanone  (intracellular)
   Genes: MetaCyc_GH56_2122_MONOMER

743. MNXR24216_i, EC 3.2.2.20
   3-methyladenine + a DNA containing a purinic site ⇌ a DNA with alkylated adenine + H2O  (intracellular)
   Genes: MetaCyc_GH56_2738_MONOMER

744. MNXR62226_i, EC 4.1.2.25
   glycolaldehyde + 2-amino-6-(hydroxymethyl)-7,8-dihydropteridin-4-ol ⇌ 7,8-dihydromonapterin  (intracellular)
   Genes: MetaCyc_GH56_4193_MONOMER

745. MNXR55552_i, EC 2.7.6.5
   H(+) + guanosine 3',5'-bis(diphosphate) + AMP ⇌ ATP + GDP(2-)  (intracellular)
   Genes: MetaCyc_GH56_5386_MONOMER

746. MNXR63988_i, EC 1.17.4.-
   H2O + dGDP + an oxidized NrdH glutaredoxin-like protein ⇌ GDP(2-) + a reduced NrdH glutaredoxin-like protein  (intracellular)

747. MNXR63987_i, EC 1.17.4.-
   H2O + dADP + an oxidized NrdH glutaredoxin-like protein ⇌ ADP + a reduced NrdH glutaredoxin-like protein  (intracellular)

748. MNXR62119_i, EC 1.17.4.-
   CDP + an oxidized NrdH glutaredoxin-like protein ⇌ H2O + dCDP + a reduced NrdH glutaredoxin-like protein  (intracellular)

749. MNXR63986_i, EC 1.17.4.-
   UDP + a reduced NrdH glutaredoxin-like protein ⇌ H2O + dUDP + an oxidized NrdH glutaredoxin-like protein  (intracellular)

750. MNXR20792_i
   (S)-4,5-dihydroxypentane-2,3-dione ⇌ (2S,4S)-2-methyl-2,4-dihydroxydihydrofuran-3-one  (intracellular)

751. MNXR20794_i
   H2O + (2S,4S)-2-methyl-2,4-dihydroxydihydrofuran-3-one ⇌ (2S,4S)-2-methyl-2,3,3,4-tetrahydroxytetrahydrofuran  (intracellular)

752. MNXR63002_i
   2-Hydroxy-2,4-pentadienoate ⇌ (3Z)-2-oxopent-3-enoate  (intracellular)

753. MNXR20037_i, EC 5.3.3.14
   a cis-Δ3-decenoyl-[acp] ⇌ a trans-Δ2-decenoyl-[acp]  (intracellular)

754. MNXR62124_i
   (S)-4,5-dihydroxypentane-2,3-dione ⇌ (2R,4S)-2-methyl-2,4-dihydroxydihydrofuran-3-one  (intracellular)

755. MNXR62125_i
   H2O + (2R,4S)-2-methyl-2,4-dihydroxydihydrofuran-3-one ⇌ (2R,4S)-2-methyltetrahydrofuran-2,3,3,4-tetrol  (intracellular)

756. MNXR20567_i, EC 2.7.1.59
   H(+) + N-acetyl-D-glucosamine 6-phosphate + ADP ⇌ N-acetyl-beta-D-glucosamine + ATP  (intracellular)
   Genes: MetaCyc_GH56_731_MONOMER

757. MNXR20475_i, EC 2.7.1.95
   H(+) + a kanamycin-3-phosphate + ADP ⇌ kanamycins + ATP  (intracellular)
   Genes: MetaCyc_GH56_701_MONOMER or MetaCyc_GH56_1894_MONOMER or MetaCyc_GH56_3020_MONOMER or MetaCyc_GH56_5935_MONOMER

758. MNXR61873_i, EC 3.1.1.29
   H2O + N-substituted aminoacyl-tRNA ⇌ an N-substituted amino acid + polynucleotide  (intracellular)
   Genes: MetaCyc_GH56_2315_MONOMER

759. L-Leucyl-tRNA:protein leucyltransferase (MNXR59540_i), EC 2.3.2.6
   Leu-tRNA(Leu) + protein polypeptide chain ⇌ L-leucyl-protein + polynucleotide  (intracellular)
   Genes: MetaCyc_GH56_4742_MONOMER

760. MNXR62606_i, EC 3.1.1.29
   H2O + Asn-tRNA(Asn) ⇌ 2 H(+) + L-asparagine zwitterion + tRNA(Asn)  (intracellular)
   Genes: MetaCyc_GH56_2315_MONOMER

761. MNXR22400_i
   cyclic- 3,4-O-oxalyl-L-threonate ⇌ cyclic-2,3-O-oxalyl-L-threonate  (intracellular)

762. MNXR22398_i
   2,3-diketogulonate ⇌ 2-carboxy-L-xylonolactone  (intracellular)

763. MNXR22399_i
   H2O + 2-carboxy-L-xylonolactone ⇌ H(+) + 2-carboxy-L-threo-pentonate  (intracellular)

764. MNXR20822_i, EC 2.3.1.-
   a (R)-3-hydroxycerotoyl-[acp] ⇌ a trans-hexacos-2-enoyl-[acp] + H2O  (intracellular)

765. N-(6-aminohexanoyl)-6-aminohexanoate amidohydrolase (MNXR587_i), EC 3.5.1.46
   H2O + N-(6-aminohexanoyl)-6-aminohexanoic acid zwitterion ⇌ 2 6-aminohexanoic acid zwitterion  (intracellular)
   Genes: MetaCyc_GH56_2062_MONOMER or MetaCyc_GH56_2063_MONOMER

766. MNXR24190_i, EC 6.5.1.-
   a 3' half-tRNA molecule with a hydroxyl on its 5' end ⇌ a ligated tRNA  (intracellular)
   Genes: MetaCyc_GH56_1001_MONOMER or MetaCyc_GH56_5755_MONOMER

767. D-arabinose-5-phosphate aldose-ketose-isomerase (MNXR300_i), EC 5.3.1.13
   D-arabinose 5-phosphate ⇌ D-ribulose 5-phosphate(2-)  (intracellular)
   Genes: MetaCyc_GH56_1958_MONOMER

768. MNXR20028_i, EC 4.2.99.18
   a 3'-terminal unsaturated sugar + a 5'-phosphopolynucleotide ⇌ a DNA containing abasic site  (intracellular)
   Genes: MetaCyc_GH56_1845_MONOMER

769. MNXR24138_i, EC 4.2.99.18
   a DNA containing a apyrimidinic site ⇌ a damaged DNA pyrimidine  (intracellular)
   Genes: MetaCyc_GH56_1845_MONOMER

770. MNXR49662_i, EC 3.2.1.4
   cellodextrin ⇌ cellulose + H2O  (intracellular)
   Genes: MetaCyc_GH56_1324_MONOMER or MetaCyc_GH56_2392_MONOMER or MetaCyc_GH56_3205_MONOMER or MetaCyc_GH56_3550_MONOMER or MetaCyc_GH56_5392_MONOMER or MetaCyc_GH56_5705_MONOMER

771. MNXR24544_i, EC 2.3.1.-
   a (R)-3-hydroxylignoceroyl-[acp] ⇌ a trans-tetracos-2-enoyl-[acp] + H2O  (intracellular)

772. MNXR24494_i, EC 2.3.1.-
   a (R)-3-hydroxyarachidoyl-[acp] ⇌ a trans-eicos-2-enoyl-[acp] + H2O  (intracellular)

773. MNXR62348_i, EC 3.4.16.4
   a peptidoglycan dimer (meso-diaminopimelate containing) + 2 H2O ⇌ a peptidoglycan with D,D cross-links (meso-diaminopimelate containing) + 2 D-alanine zwitterion + Undecaprenyl diphosphate  (intracellular)
   Genes: MetaCyc_GH56_537_MONOMER or MetaCyc_GH56_4284_MONOMER or MetaCyc_GH56_4560_MONOMER

774. MNXR62278_i, EC 3.4.16.4
   H(+) + a peptidoglycan with D,D cross-link (S. aureus) + 4 D-alanine zwitterion + Undecaprenyl diphosphate ⇌ 2 a peptidoglycan dimer (S. aureus) + 3 H2O  (intracellular)
   Genes: MetaCyc_GH56_537_MONOMER or MetaCyc_GH56_4284_MONOMER or MetaCyc_GH56_4560_MONOMER

775. MNXR62347_i, EC 2.4.1.129
   H(+) + a peptidoglycan dimer (S. aureus) + Undecaprenyl diphosphate ⇌ 2 undecaprenyldiphospho-N-acetyl-(N-acetylglucosaminyl)muramoyl-L-alanyl-D-isoglutaminyl-(glycyl)5-L-lysyl-D-alanyl-D-alanine  (intracellular)
   Genes: MetaCyc_GH56_3487_MONOMER or MetaCyc_GH56_3570_MONOMER or MetaCyc_GH56_4732_MONOMER or MetaCyc_GH56_5461_MONOMER

776. MNXR19851_i, EC 3.4.16.4
   D-alanine zwitterion + a N-acetylglucosamine--N-acetylmuramyl-(tetrapeptide) pyrophosphoryl-undecaprenol ⇌ a lipid II + H2O  (intracellular)
   Genes: MetaCyc_GH56_537_MONOMER or MetaCyc_GH56_4284_MONOMER or MetaCyc_GH56_4560_MONOMER

777. MNXR21182_i
   4 H2O + 2 a peptidoglycan dimer (mycobacteria) ⇌ H(+) + a peptidoglycan with D,D cross-links (mycobacteria) + 4 D-alanine zwitterion + ω, mono-trans,octa-cis-decaprenyl diphosphate  (intracellular)
   Genes: MetaCyc_GH56_4732_MONOMER

778. MNXR21372_i, EC 2.4.1.-
   H(+) + ω, mono-trans,octa-cis-decaprenyl diphosphate + a peptidoglycan dimer (mycobacteria) ⇌ 2 N-acetylglucosamine--N-acetylmuramyl-(pentapeptide) pyrophosphoryl-decaprenol  (intracellular)
   Genes: MetaCyc_GH56_4732_MONOMER

779. MNXR21181_i
   4 H2O + 2 a peptidoglycan dimer (mycobacteria) ⇌ H(+) + a peptidoglycan with L,D cross-links (mycobacteria) + 4 D-alanine zwitterion + ω, mono-trans,octa-cis-decaprenyl diphosphate  (intracellular)

780. MNXR62358_i, EC 3.4.16.4
   H(+) + a peptidoglycan with D,D cross-link (E. faecium) + 4 D-alanine zwitterion + Undecaprenyl diphosphate ⇌ 2 a peptidoglycan dimer (E. faeciums) + 3 H2O  (intracellular)
   Genes: MetaCyc_GH56_537_MONOMER or MetaCyc_GH56_4284_MONOMER or MetaCyc_GH56_4560_MONOMER

781. MNXR62357_i, EC 2.4.1.129
   H(+) + a peptidoglycan dimer (E. faeciums) + Undecaprenyl diphosphate ⇌ 2 N-acetylmuramoyl-L-alanyl-D-isoglutaminyl-N-(β-D-asparaginyl)-L-lysyl-D-alanyl-D-alanine-diphosphoundecaprenyl-N-acetylglucosamine  (intracellular)
   Genes: MetaCyc_GH56_3487_MONOMER or MetaCyc_GH56_3570_MONOMER or MetaCyc_GH56_4732_MONOMER or MetaCyc_GH56_5461_MONOMER

782. D-Ala-D-Ala dipeptidase (MNXR612_i), EC 3.4.13.22, 3.4.17.14
   H2O + D-alanyl-D-alanine ⇌ 2 D-alanine zwitterion  (intracellular)
   Genes: MetaCyc_GH56_3486_MONOMER

783. MNXR61525_i, EC 2.4.1.129
   undecaprenyldiphosphonato-N-acetyl-(N-acetylglucosaminyl)muramoyl-L-alanyl-gamma-D-glutamyl-L-lysyl-D-alanyl-D-alanine + peptidoglycan ⇌ peptidoglycan + Undecaprenyl diphosphate  (intracellular)
   Genes: MetaCyc_GH56_3487_MONOMER or MetaCyc_GH56_3570_MONOMER or MetaCyc_GH56_4732_MONOMER or MetaCyc_GH56_5461_MONOMER

784. MNXR61699_i, EC 3.2.1.17
   H2O + peptidoglycan ⇌ N-acetyl-D-glucosamine + a peptidoglycan with cleaved N-acetyl-glucosamine  (intracellular)
   Genes: MetaCyc_GH56_4801_MONOMER

785. MNXR63920_i, EC 2.4.1.129
   H(+) + a peptidoglycan dimer (meso-diaminopimelate containing) + Undecaprenyl diphosphate ⇌ 2 N-acetylmuramoyl-L-alanyl-D-glutamyl-meso-2,6-diaminopimelyl-D-alanyl-D-alanine-diphosphoundecaprenyl-N-acetylglucosamine  (intracellular)
   Genes: MetaCyc_GH56_1402_MONOMER or MetaCyc_GH56_3487_MONOMER or MetaCyc_GH56_3570_MONOMER or MetaCyc_GH56_4732_MONOMER or MetaCyc_GH56_5461_MONOMER

786. MNXR62355_i, EC 2.4.1.129
   H(+) + a peptidoglycan dimer (tetrapeptide) + Undecaprenyl diphosphate ⇌ 2 N-acetylmuramoyl-L-alanyl-D-isoglutaminyl-N-(β-D-asparaginyl)-L-lysyl-D-alanine-diphosphoundecaprenyl-N-acetylglucosamine  (intracellular)
   Genes: MetaCyc_GH56_3487_MONOMER or MetaCyc_GH56_3570_MONOMER or MetaCyc_GH56_4732_MONOMER or MetaCyc_GH56_5461_MONOMER

787. MNXR20621_i, EC 1.11.1.7
   2 H2O + 2 a phenoxyl radical of a phenolic donor ⇌ a phenolic donor + hydrogen peroxide  (intracellular)
   Genes: MetaCyc_GH56_1432_MONOMER

788. ATP:protein phosphotransferase (MNXR59119_i), EC 2.7.1.13, 2.7.11.1, 2.7.11.10, 2.7.11.11, 2.7.11.12, 2.7.11.13, 2.7.11.17, 2.7.11.21, 2.7.11.22, 2.7.11.24, 2.7.11.25, 2.7.11.30, 2.7.11.8, 2.7.11.9, 2.7.12.1, 2.7.12.2
   ATP + protein polypeptide chain ⇌ a phosphoprotein + ADP  (intracellular)
   Genes: MetaCyc_GH56_224_MONOMER or MetaCyc_GH56_251_MONOMER or MetaCyc_GH56_387_MONOMER or MetaCyc_GH56_400_MONOMER or MetaCyc_GH56_1573_MONOMER or MetaCyc_GH56_4355_MONOMER

789. MNXR61953_i, EC 3.1.1.25
   H(+) + D-galactonate ⇌ D-glucono-1,4-lactone + H2O  (intracellular)

790. MNXR19906_i, EC 3.4.21.88
   cleaved repressor LexA ⇌ repressor LexA  (intracellular)
   Genes: MetaCyc_GH56_4316_MONOMER

791. MNXR11325_i, EC 2.7.8.26
   H(+) + GMP(3-) + adenosylcobalamin 5'-phosphate ⇌ adenosylcobinamide-GDP + alpha-ribazole 5'-phosphate(2-)  (intracellular)
   Genes: MetaCyc_GH56_3701_MONOMER

792. MNXR24087_i, EC 3.1.3.-
   H2O + a protein L-serine phosphate ⇌ a [protein]-L-serine + phosphate  (intracellular)
   Genes: MetaCyc_GH56_2112_MONOMER

793. MNXR19655_i, EC 3.1.22.4
   DNA combined with exogenous DNA to form a recombinational junction ⇌ resolution of recombinational junction formation of two intact strands  (intracellular)
   Genes: MetaCyc_GH56_4271_MONOMER or MetaCyc_GH56_1320_MONOMER

794. MNXR21736_i, EC 1.11.1.19
   4 H(+) + phthalate(2-) + 2,2'-disulfonyl azobenzene + 3-[(4-amino-6-chloro-1,3,5-triazin-2-yl)amino]benzenesulfonate ⇌ Reactive Blue 5 + hydrogen peroxide  (intracellular)
   Genes: MetaCyc_GH56_3626_MONOMER

795. MNXR2850_i, EC 5.3.1.12
   D-galacturonate ⇌ D-tagaturonate  (intracellular)
   Genes: MetaCyc_GH56_1221_MONOMER

796. MNXR24228_i, EC 3.5.1.28
   GlcNAc-1,6-anhMurNAc-L-Ala-γ-D-Glu-DAP-D-Ala + H2O ⇌ N-acetyl-β-D-glucosamine(anhydrous)-N-acetylmuramate + L-alanyl-gamma-D-glutamyl-meso-diaminopimelate-D-alanine  (intracellular)
   Genes: MetaCyc_GH56_3561_MONOMER

797. MNXR23441_i
   6 H(+) + 5-hydroxy-6-methylpyridine-3,4-dicarboxylate ⇌ 5-formyl-3-hydroxy-2-methylpyidine-4-carboxylate + H2O  (intracellular)

798. MNXR23442_i
   H(+) + 4-pyridoxate ⇌ 5-formyl-3-hydroxy-2-methylpyidine-4-carboxylate  (intracellular)

799. D-glycero-beta-D-manno-heptose-7-phosphate aldose-ketose-isomerase (MNXR19002_i), EC 5.3.1.28
   sedoheptulose 7-phosphate(2-) ⇌ D-glycero-D-manno-heptose 7-phosphate  (intracellular)
   Genes: MetaCyc_GH56_2408_MONOMER or MetaCyc_GH56_5580_MONOMER

800. MNXR58824_i, EC 2.7.1.167
   H(+) + D-glycero-beta-D-manno-heptose 1,7-bisphosphate + ADP ⇌ D-glycero-D-manno-heptose 7-phosphate + ATP  (intracellular)
   Genes: MetaCyc_GH56_2407_MONOMER

801. MNXR24217_i, EC 3.2.1.-
   a peptidoglycan polymer ⇌ a peptidoglycan polymer with GlcNAc end + a peptidoglycan polymer with 1,6-anhydromuropeptide end  (intracellular)
   Genes: MetaCyc_GH56_54_MONOMER or MetaCyc_GH56_1955_MONOMER or MetaCyc_GH56_3549_MONOMER

802. Adenosine 3',5'-bisphosphate 3'-phosphohydrolase (MNXR965_i), EC 3.1.3.7
   H2O + adenosine 3',5'-bisphosphate ⇌ AMP + phosphate  (intracellular)
   Genes: MetaCyc_GH56_5523_MONOMER

803. MNXR61838_i, EC 5.99.1.3
   ATP + double-stranded DNA ⇌ a negatively supercoiled DNA + ADP + phosphate  (intracellular)
   Genes: MetaCyc_GH56_313_MONOMER or MetaCyc_GH56_4106_MONOMER or MetaCyc_GH56_4230_MONOMER or MetaCyc_GH56_5018_MONOMER

804. MNXR20040_i, EC 5.99.1.2
   a negatively supercoiled DNA ⇌ a relaxed DNA  (intracellular)
   Genes: MetaCyc_GH56_2071_MONOMER or MetaCyc_GH56_4153_MONOMER

805. MNXR24324_i, EC 3.1.13.1
   AMP + RNase II substrate with no poly-A tail ⇌ RNase II poly-A substrate mRNA  (intracellular)
   Genes: MetaCyc_GH56_4869_MONOMER or MetaCyc_GH56_4152_MONOMER

806. AMINOPARATHION-PHOSPHATASE-RXN
   amino-parathion: C10H16NO3PS + H2O ⇌ H(+) + diethylthiophosphate + 4-aminophenol  (intracellular)
   Genes: MetaCyc_GH56_5456_MONOMER

807. beta-Lactamhydrolase (MNXR37040_i), EC 3.5.2.6
   beta-lactam + H2O ⇌ a substituted β-amino acid  (intracellular)
   Genes: MetaCyc_GH56_3356_MONOMER or MetaCyc_GH56_3551_MONOMER or MetaCyc_GH56_4527_MONOMER or MetaCyc_GH56_5878_MONOMER or MetaCyc_GH56_6353_MONOMER or MetaCyc_GH56_4092_MONOMER

808. R03979 (MNXR15511_i), EC 3.1.8.1
   H2O + aryl dialkyl phosphate ⇌ phenol + dialkyl phosphate  (intracellular)
   Genes: MetaCyc_GH56_5456_MONOMER

809. aryl-sulfate sulfohydrolase (MNXR59230_i), EC 3.1.6.1
   H(+) + phenol + sulfate ⇌ aryl sulfate + H2O  (intracellular)
   Genes: MetaCyc_GH56_90_MONOMER or MetaCyc_GH56_1474_MONOMER or MetaCyc_GH56_5307_MONOMER

810. MNXR23433_i, EC 3.1.8.1
   H2O + parathion-methyl ⇌ 2 H(+) + dimethylthiophosphate + 4-nitrophenolate  (intracellular)
   Genes: MetaCyc_GH56_5456_MONOMER

811. MNXR20666_i, EC 3.1.3.48
   H2O + a protein-L-tyrosine phosphate ⇌ a [protein]-L-tyrosine + phosphate  (intracellular)
   Genes: MetaCyc_GH56_1000_MONOMER

812. MNXR63871_i
   ADP + single-stranded DNA + phosphate ⇌ a supercoiled duplex DNA + ATP  (intracellular)
   Genes: MetaCyc_GH56_1235_MONOMER or MetaCyc_GH56_2473_MONOMER or MetaCyc_GH56_3615_MONOMER or MetaCyc_GH56_4160_MONOMER or MetaCyc_GH56_5242_MONOMER or MetaCyc_GH56_5314_MONOMER

813. MNXR22021_i, EC 3.1.1.1
   H2O + salicyl-6-hydroxy-2-cyclohexene-on-oyl ⇌ H(+) + salicyl alcohol + 6-hydroxy-2-cyclohexen-one-carboxylate  (intracellular)
   Genes: MetaCyc_GH56_1476_MONOMER or MetaCyc_GH56_1574_MONOMER

814. MNXR22022_i, EC 3.1.1.1
   H2O + benzyl-6-hydroxy-2-cyclohexene-on-oyl ⇌ H(+) + benzyl alcohol + 6-hydroxy-2-cyclohexen-one-carboxylate  (intracellular)
   Genes: MetaCyc_GH56_1476_MONOMER or MetaCyc_GH56_1574_MONOMER

815. MNXR24194_i, EC 5.99.1.-
   a DNA segment ⇌ a DNA segment in reverse orientation  (intracellular)
   Genes: MetaCyc_GH56_2204_MONOMER or MetaCyc_GH56_2973_MONOMER

816. MNXR9339_i, EC 3.1.3.73
   H2O + adenosylcobalamin 5'-phosphate ⇌ adenosylcobalamin + phosphate  (intracellular)

817. MNXR63919_i
   3-trans,5-cis-tetradecadienoyl-CoA ⇌ 2-trans,5-cis-tetradecadienoyl-CoA  (intracellular)

818. MNXR24269_i
   H2O + 2-trans,5-cis-tetradecadienoyl-CoA ⇌ 3-hydroxy-5-cis-tetradecenoyl-CoA  (intracellular)
   Genes: MetaCyc_GH56_108_MONOMER or MetaCyc_GH56_442_MONOMER or MetaCyc_GH56_1928_MONOMER or MetaCyc_GH56_2699_MONOMER or MetaCyc_GH56_4453_MONOMER or MetaCyc_GH56_4470_MONOMER or MetaCyc_GH56_4936_MONOMER or MetaCyc_GH56_4994_MONOMER or MetaCyc_GH56_5702_MONOMER or MetaCyc_GH56_6123_MONOMER or MetaCyc_GH56_6702_MONOMER

819. MNXR62102_i, EC 2.5.1.17
   ATP + cob(I)yrinate a,c-diamide ⇌ adenosylcob(III)yrinate a,c-diamide + triphosphate(4-)  (intracellular)
   Genes: MetaCyc_GH56_1640_MONOMER or MetaCyc_GH56_3844_MONOMER

820. MNXR62032_i, EC 5.1.99.1
   (S)-methylmalonyl-CoA ⇌ (R)-methylmalonyl-CoA  (intracellular)
   Genes: MetaCyc_GH56_3735_MONOMER

821. MNXR19964_i, EC 3.5.1.98
   N(6)-acetyl-L-lysine zwitterion + a deacetylated histone ⇌ an acetylated histone  (intracellular)
   Genes: MetaCyc_GH56_5939_MONOMER or MetaCyc_GH56_6675_MONOMER

822. MNXR63447_i, EC 2.1.1.250
   H(+) + trimethylamine + a [Co(I) trimethylamine-specific corrinoid protein] ⇌ a [methyl-Co(III) trimethylamine-specific corrinoid protein] + dimethylaminium  (intracellular)
   Genes: MetaCyc_GH56_131_MONOMER or MetaCyc_GH56_3497_MONOMER or MetaCyc_GH56_3606_MONOMER or MetaCyc_GH56_3901_MONOMER or MetaCyc_GH56_3915_MONOMER or MetaCyc_GH56_5094_MONOMER

823. MNXR24256_i, EC 5.1.3.-, 5.1.3.n3
   beta-L-rhamnopyranose ⇌ alpha-L-rhamnopyranose  (intracellular)
   Genes: MetaCyc_GH56_6662_MONOMER

824. Aliphatic amide hydro-lyase (MNXR35772_i), EC 4.2.1.84
   H2O + a nitrile ⇌ fatty amide  (intracellular)
   Genes: MetaCyc_GH56_3673_MONOMER or MetaCyc_GH56_3674_MONOMER

825. MNXR48354_i, EC 5.4.99.12
   a tRNA pseudouridine38-40 ⇌ a tRNA uridine38-40  (intracellular)
   Genes: MetaCyc_GH56_18_MONOMER or MetaCyc_GH56_1435_MONOMER or MetaCyc_GH56_4636_MONOMER or MetaCyc_GH56_615_MONOMER

826. MNXR63918_i, EC 3.1.2.-
   H2O + 3-trans,5-cis-tetradecadienoyl-CoA ⇌ H(+) + CoA + 3-trans,5-cis-tetradecadienoate  (intracellular)
   Genes: MetaCyc_GH56_1073_MONOMER

827. MNXR56429_i, EC 3.1.3.3
   H(+) + serine zwitterion + phosphate ⇌ H(+) + O-phosphonatooxyserine(2-) + H2O  (intracellular)
   Genes: MetaCyc_GH56_3655_MONOMER

828. MNXR63873_i, EC 2.7.7.-
   single-stranded DNA ⇌ a short RNA Segment  (intracellular)
   Genes: MetaCyc_GH56_260_MONOMER or MetaCyc_GH56_2478_MONOMER

829. MNXR2316_i, EC 6.3.3.2
   (6R)-5,10-methenyltetrahydrofolate + ADP + phosphate ⇌ (6S)-5-formyltetrahydrofolate(2-) + ATP  (intracellular)
   Genes: MetaCyc_GH56_1289_MONOMER or MetaCyc_GH56_4611_MONOMER

830. MNXR24206_i, EC 2.7.7.-
   an insertion sequence element IS30 ⇌ an insertion sequence IS30 with integrated transposon  (intracellular)
   Genes: MetaCyc_GH56_2779_MONOMER or MetaCyc_GH56_2782_MONOMER or MetaCyc_GH56_6374_MONOMER or MetaCyc_GH56_6429_MONOMER

831. MNXR10991_i, EC 3.5.2.2
   H(+) + N-carbamoylglycine ⇌ hydantoin + H2O  (intracellular)
   Genes: MetaCyc_GH56_766_MONOMER or MetaCyc_GH56_5246_MONOMER or MetaCyc_GH56_3516_MONOMER

832. MNXR24139_i, EC 3.2.2.23
   an AP(apurinic or apyrimidinic) site created by glycosylic bond cleavage ⇌ a damaged DNA (purine or pyrimidine)  (intracellular)
   Genes: MetaCyc_GH56_6745_MONOMER

833. Choline sulfate sulfohydrolase (MNXR1156_i), EC 3.1.6.6
   H(+) + sulfate + choline ⇌ choline sulfate + H2O  (intracellular)
   Genes: MetaCyc_GH56_5491_MONOMER

834. MNXR49336_i, EC 5.2.1.8
   peptidylproline (ω = 180) ⇌ peptidylproline (ω = 0)  (intracellular)
   Genes: MetaCyc_GH56_580_MONOMER or MetaCyc_GH56_1655_MONOMER or MetaCyc_GH56_4233_MONOMER or MetaCyc_GH56_4234_MONOMER or MetaCyc_GH56_4330_MONOMER

835. MNXR36979_i, EC 5.1.3.9
   N-acyl-D-glucosamine 6-phosphate ⇌ an N-acyl-D-mannosamine 6-phosphate  (intracellular)
   Genes: MetaCyc_GH56_3068_MONOMER

836. MNXR20574_i, EC 2.7.1.60
   H(+) + ADP + an N-acyl-D-mannosamine 6-phosphate ⇌ ATP + an N-acyl-D-mannosamine  (intracellular)
   Genes: MetaCyc_GH56_3067_MONOMER

837. MNXR19790_i, EC 3.2.1.73
   lichenan + H2O ⇌ a short glucan  (intracellular)
   Genes: MetaCyc_GH56_243_MONOMER

838. MNXR20312_i
   a protein with oxidized disulfide bonds ⇌ a protein with reduced sulfide groups  (intracellular)
   Genes: MetaCyc_GH56_4530_MONOMER or MetaCyc_GH56_4738_MONOMER or MetaCyc_GH56_5645_MONOMER or MetaCyc_GH56_6178_MONOMER or MetaCyc_GH56_6305_MONOMER

839. BIOMASS_REACTION
   glycine + L-tyrosine zwitterion + L-aspartate(1-) + L-lysinium(1+) + L-threonine zwitterion + L-isoleucine zwitterion + L-leucine zwitterion + L-valine zwitterion + L-argininium(1+) + L-asparagine zwitterion + glutamate(1-) + L-glutamine zwitterion + L-proline + L-histidine zwitterion + L-alanine zwitterion + L-serine + L-cysteine zwitterion + L-methionine zwitterion + L-phenylalanine + L-tryptophan zwitterion + AMP + GMP(3-) + CMP + UMP(2-) + dAMP + dGMP(2-) + dCMP(2-) + dTMP + glycogen + ATP → ADP + phosphate + biomass  (biomass)

840. MNXR22554_i, EC 3.5.3.1
   H(+) + urea + L-canaline ⇌ L-canavanine + H2O  (intracellular)
   Genes: MetaCyc_GH56_463_MONOMER or MetaCyc_GH56_1404_MONOMER or MetaCyc_GH56_3062_MONOMER or MetaCyc_GH56_6265_MONOMER

841. MNXR63593_i, EC 1.11.1.7
   hydrogen peroxide + 2 Betanidin ⇌ betanidin quinone + 2 H2O + Betanidin  (intracellular)
   Genes: MetaCyc_GH56_1432_MONOMER

842. MNXR20651_i, EC 2.7.4.1
   ATP + long chain polyphosphate ⇌ long chain polyphosphate + ADP  (intracellular)
   Genes: MetaCyc_GH56_5197_MONOMER

843. MNXR20019_i, EC 4.2.2.2
   a pectate ⇌ a pectate + a pectate oligosaccharide with 4-(4-deoxy-α-D-galact-4-enuronosyl)-D-galacturonate end  (intracellular)
   Genes: MetaCyc_GH56_2130_MONOMER

844. MNXR19827_i, EC 3.4.11.-, 3.4.11.2, 3.4.21.-
   polypeptide ⇌ 2 polypeptide  (intracellular)
   Genes: MetaCyc_GH56_5425_MONOMER

845. MNXR6708_i, EC 5.3.3.10
   (3E)-5-oxopent-3-ene-1,2,5-tricarboxylate ⇌ (3E)-5-oxopent-3-ene-1,2,5-tricarboxylate  (intracellular)
   Genes: MetaCyc_GH56_696_MONOMER or MetaCyc_GH56_5912_MONOMER